MapMan bin: Amino acid metabolism > biosynthesis > glutamate family > glutamate-derived amino acids
Species: Pisum sativum
Database: MapMan bin assignment (PLAZA 5.0)
Identifier: 4.1.1.1
Parent bin: Amino acid metabolism > biosynthesis > glutamate family
Child terms with annotated genes: Amino acid metabolism > biosynthesis > glutamate family > glutamate-derived amino acids > ornithine (6); Amino acid metabolism > biosynthesis > glutamate family > glutamate-derived amino acids > arginine (8); Amino acid metabolism > biosynthesis > glutamate family > glutamate-derived amino acids > gamma-aminobutyrate (GABA) (5); Amino acid metabolism > biosynthesis > glutamate family > glutamate-derived amino acids > proline (9)

Amino acid metabolism > biosynthesis > glutamate family > glutamate-derived amino acids > ornithine (6):
Psat2g173240 Psat2g171720 Psat2g173320 Psat5g026120 Psat6g067760 Psat6g096120

Amino acid metabolism > biosynthesis > glutamate family > glutamate-derived amino acids > arginine (8):
Psat5g063800, Psat5g016520, Psat6g009200, Psat5g277200, Psat5g139800, Psat4g065240, Psat5g048920, Psat2g150200

Amino acid metabolism > biosynthesis > glutamate family > glutamate-derived amino acids > gamma-aminobutyrate (GABA) (5):
Psat3g173560, Psat2g043920, Psat1g123200, Psat0s5067g0040, Psat6g071480

Amino acid metabolism > biosynthesis > glutamate family > glutamate-derived amino acids > proline (9):
- Psat5g224240
- Psat7g249360
- Psat3g154440
- Psat7g240160
- Psat3g135680
- Psat7g081240
- Psat3g078000
- Psat7g019920
- Psat5g040600
